Oxidoreductases: acting on reduced flavodoxin as donor (EC 1.19) in the metabolic network maranas_iMA945 of Salmonella typhimurium (strain LT2 / SGSC1412 / ATCC 700720)

- Flavodoxin reductase (NADPH) (FLDR): NADPH + Flavodoxin (oxidized) - obsolete => NADP(+) + Flavodoxin (reduced) - obsolete [cytoplasm]. Genes: (fldA and fpr) or (fldB and fpr). EC 1.19.1.1
